sucrose biosynthesis I (from photosynthesis)

Organism: Zea mays B73
Source: MaizeGDB_E2P2_B73 E2P2 pathway table (computationally predicted pathway/genome database)

Identifier: SUCSYN-PWY
Synonyms: sucrose biosynthesis I (from Calvin cycle intermediates); sucrose biosynthesis I
Pathway class: Sucrose Biosynthesis
Sub-pathways: UDP-α-D-glucose biosynthesis I
Linked pathways: glycerone phosphate -> Calvin-Benson-Bassham cycle; 3-phospho-D-glycerate -> Calvin-Benson-Bassham cycle
Expected taxonomic range: Cyanobacteriota; Viridiplantae
Evidence in the reference record: experimental
References: PMID 21253566, 15012202

Summary (from the reference record of this pathway):
Triose phosphate, the product of photosynthetic carbon fixation, is transported from the chloroplast into the cytoplasm. In the cytoplasm, it is transformed to hexose phosphate by enzymes of the gluconeogenesis pathway. These hexoses are used in sucrose biosynthesis in the cytoplasm. Sucrose is thus the principal product of carbon fixation during photosynthesis. It is the form in which most fixed organic carbon is translocated from photosynthetic tissue to non-photosynthetic organs. Sucrose provides substrates for storage glycosides such as starch and fructans. Storage glycosides including sucrose are mobilized and utilized during seed germination and plant growth. The last step of sucrose biosynthesis involves the enzymatic reaction of either sucrose-6-phosphate phosphorylase, or sucrose synthase. The latter one was speculated not to be the case in vivo. Under most physiological conditions, sucrose synthase is usually assigned a role in sucrose cleavage rather than its synthesis.

Reactions in order:
1. 3-phospho-D-glycerate + ATP <=> 3-phospho-D-glyceroyl phosphate + ADP (EC 2.7.2.3; PHOSGLYPHOS-RXN)
   enzyme: phosphoglycerate kinase, encoded by Zm00001eb047240, Zm00001eb150720, Zm00001eb233070, Zm00001eb291670, Zm00001eb352550
2. H+ + 3-phospho-D-glyceroyl phosphate + NADH <=> D-glyceraldehyde 3-phosphate + phosphate + NAD+ (EC 1.2.1.12; GAPOXNPHOSPHN-RXN)
   enzyme: glyceraldehyde-3-phosphate dehydrogenase (phosphorylating), encoded by Zm00001eb173410, Zm00001eb184000, Zm00001eb207270, Zm00001eb233140, Zm00001eb246370, Zm00001eb261430, Zm00001eb343400, Zm00001eb424120, Zm00001eb424160
3. glycerone phosphate + D-glyceraldehyde 3-phosphate <=> β-D-fructofuranose 1,6-bisphosphate (EC 4.1.2.13; F16ALDOLASE-RXN)
   enzyme: fructose-bisphosphate aldolase, encoded by Zm00001eb010390, Zm00001eb085480, Zm00001eb126080, Zm00001eb144240, Zm00001eb171950, Zm00001eb188850, Zm00001eb200910, Zm00001eb334740, Zm00001eb365200, Zm00001eb386660, Zm00001eb408010
4. β-D-fructofuranose 1,6-bisphosphate + H2O => β-D-fructofuranose 6-phosphate + phosphate (EC 3.1.3.11; F16BDEPHOS-RXN; location: periplasm (sensu Gram-negative Bacteria), cytosol)
   enzyme: fructose-bisphosphatase, encoded by Zm00001eb011940, Zm00001eb146750, Zm00001eb348530, Zm00001eb389720
5. β-D-fructofuranose 6-phosphate <=> α-D-glucose 6-phosphate (EC 5.3.1.9; PGLUCISOM-RXN)
   enzyme: glucose-6-phosphate isomerase, encoded by Zm00001eb059230, Zm00001eb101090, Zm00001eb315420
[UDP-α-D-glucose biosynthesis I]
6. D-glucopyranose 6-phosphate <=> α-D-glucopyranose 1-phosphate (EC 5.4.2.2; PHOSPHOGLUCMUT-RXN)
   enzyme: phosphoglucomutase (alpha-D-glucose-1,6-bisphosphate-dependent), encoded by Zm00001eb054980, Zm00001eb159720, Zm00001eb216260, Zm00001eb274530, Zm00001eb274560, Zm00001eb306410, Zm00001eb308980, Zm00001eb328120, Zm00001eb442280
7. α-D-glucopyranose 1-phosphate + UTP + H+ <=> UDP-α-D-glucose + diphosphate (EC 2.7.7.64, 2.7.7.9; GLUC1PURIDYLTRANS-RXN)
   enzyme: UTP-monosaccharide-1-phosphate uridylyltransferase, encoded by Zm00001eb215830, Zm00001eb226930, Zm00001eb237030, Zm00001eb272890
8. UDP-α-D-glucose + β-D-fructofuranose 6-phosphate => sucrose 6F-phosphate + UDP + H+ (EC 2.4.1.14; SUCROSE-PHOSPHATE-SYNTHASE-RXN)
   enzyme: sucrose-phosphate synthase, encoded by Zm00001eb103280, Zm00001eb143360, Zm00001eb167910, Zm00001eb177450, Zm00001eb234400, Zm00001eb275240, Zm00001eb364620, Zm00001eb387040
   follows step 4
9. sucrose 6F-phosphate + H2O => sucrose + phosphate (EC 3.1.3.24; SUCROSE-PHOSPHATASE-RXN)
   enzyme: sucrose-phosphate phosphatase, encoded by Zm00001eb262580, Zm00001eb351280, Zm00001eb417940

Genes (56): Zm00001eb047240, Zm00001eb150720, Zm00001eb233070, Zm00001eb291670, Zm00001eb352550, Zm00001eb173410, Zm00001eb184000, Zm00001eb207270, Zm00001eb233140, Zm00001eb246370, Zm00001eb261430, Zm00001eb343400, Zm00001eb424120, Zm00001eb424160, Zm00001eb010390, Zm00001eb085480, Zm00001eb126080, Zm00001eb144240, Zm00001eb171950, Zm00001eb188850, Zm00001eb200910, Zm00001eb334740, Zm00001eb365200, Zm00001eb386660, Zm00001eb408010, Zm00001eb011940, Zm00001eb146750, Zm00001eb348530, Zm00001eb389720, Zm00001eb059230, Zm00001eb101090, Zm00001eb315420, Zm00001eb054980, Zm00001eb159720, Zm00001eb216260, Zm00001eb274530, Zm00001eb274560, Zm00001eb306410, Zm00001eb308980, Zm00001eb328120, Zm00001eb442280, Zm00001eb215830, Zm00001eb226930, Zm00001eb237030, Zm00001eb272890, Zm00001eb103280, Zm00001eb143360, Zm00001eb167910, Zm00001eb177450, Zm00001eb234400, Zm00001eb275240, Zm00001eb364620, Zm00001eb387040, Zm00001eb262580, Zm00001eb351280, Zm00001eb417940
